Coenzyme A biosynthesis in Viridibacillus arenosi FSL R5-213

Class: Cofactor biosynthesis. Proteins placed by automatic annotation (unreviewed entries).

Sub-pathway: CoA from (R)-pantothenate
Step 1 of 5: pantothenate kinase (EC 2.7.1.33). Genes: coaX (C176_01860, W4F6A6)
  (R)-pantothenate + ATP = (R)-4'-phosphopantothenate + ADP + H(+) [RHEA:16373]
Step 3 of 5: phosphopantothenoylcysteine decarboxylase (EC 4.1.1.36); phosphopantothenate--cysteine ligase (CTP) (EC 6.3.2.5). Genes: coaBC (C176_10247, W4F010)
  N-[(R)-4-phosphopantothenoyl]-L-cysteine + H(+) = (R)-4'-phosphopantetheine + CO2 [RHEA:16793]
  (R)-4'-phosphopantothenate + L-cysteine + CTP = N-[(R)-4-phosphopantothenoyl]-L-cysteine + CMP + diphosphate + H(+) [RHEA:19397]
Step 4 of 5: pantetheine-phosphate adenylyltransferase (EC 2.7.7.3). Genes: coaD (C176_09972, W4EZV0)
  (R)-4'-phosphopantetheine + ATP + H(+) = 3'-dephospho-CoA + diphosphate [RHEA:19801]
Step 5 of 5: dephospho-CoA kinase (EC 2.7.1.24). Genes: coaE (C176_16402, W4ERF6)
  3'-dephospho-CoA + ATP = ADP + CoA + H(+) [RHEA:18245]
